Organism: Rhodoferax aquaticus. Proteins placed by automatic annotation (unreviewed entries).

Member: protein-tyrosine-phosphatase (EC 3.1.3.48). Genes: EXZ61_10420 (A0A515EPJ6)
  O-phospho-L-tyrosyl-[protein] + H2O = L-tyrosyl-[protein] + phosphate [RHEA:10684]

Pathway: capsule polysaccharide biosynthesis (capsule biogenesis) in Rhodoferax aquaticus.
